# Coenzyme metabolism > tetrapyrrol biosynthesis > uroporphyrinogen III formation > porphobilinogen synthase

Organism: Carpinus fangiana
Source: MapMan bin assignment (PLAZA 5.0)

Genes assigned to this bin (1):
- Cfa018581

Identifier: 7.12.2.1
Parent bin: Coenzyme metabolism > tetrapyrrol biosynthesis > uroporphyrinogen III formation
